Organism: Anaerococcus vaginalis ATCC 51170. Proteins placed by automatic annotation (unreviewed entries).

Sub-pathway: UMP from uracil
Step 1 of 1: uracil phosphoribosyltransferase (EC 2.4.2.9). Genes: upp (HMPREF0078_0987, C7HUN6)
  UMP + diphosphate = 5-phospho-alpha-D-ribose 1-diphosphate + uracil [RHEA:13017]

Sub-pathway: UMP from uridine
Step 1 of 1: uridine/cytidine kinase (EC 2.7.1.48). Genes: udk (HMPREF0078_1096, C7HUT3)
  cytidine + ATP = CMP + ADP + H(+) [RHEA:24674]
  uridine + ATP = UMP + ADP + H(+) [RHEA:16825]

Pathway: UMP biosynthesis via salvage pathway (pyrimidine metabolism) in Anaerococcus vaginalis ATCC 51170.
